Glycerol degradation via glycerol kinase pathway in Rhodobacter aestuarii

Class: Polyol metabolism. Proteins placed by automatic annotation (unreviewed entries).

Sub-pathway: sn-glycerol 3-phosphate from glycerol
Step 1 of 1: glycerol kinase (EC 2.7.1.30). Genes: glpK (SAMN05421580_11334, A0A1N7Q5X6)
  glycerol + ATP = sn-glycerol 3-phosphate + ADP + H(+) [RHEA:21644]
